Organism: Candidimonas nitroreducens. Proteins placed by automatic annotation (unreviewed entries).

Other members. Genes: acpP (CEY11_24285, A0A225M057)

Pathway: KDO(2)-lipid A biosynthesis (glycolipid biosynthesis) in Candidimonas nitroreducens.
